Nitrospiraceae bacterium isolate NOB02 (Dengtongchu/Genome-metabolic-model): TCA cycle
Organism: Nitrospiraceae bacterium
3 reactions and 5 genes.
The model file names no subsystems; reactions are grouped by the subsystem or pathway that their identifiers have in BiGG, VMH, KEGG or MetaCyc, so a group may be only a fragment of its pathway.

1. FRD5, EC 1.3.99.1
   Fumarate + Menaquinol 6 → Menaquinone 6 + Succinate  (cytosol)

2. Pyruvate carboxylase, EC 6.4.1.1
   ATP + Bicarbonate + Pyruvate → ADP + H+ + Oxaloacetate + Phosphate  (cytosol)
   Genes: MEX5280819_1 or (MEX5280818_1 and MEX5280819_1)

3. Pyruvate dehydrogenase (dihydrolipoamide dehydrogenase) reversible, EC 1.8.1.4
   Dihydrolipoamide + Nicotinamide adenine dinucleotide → H+ + Lipoamide + Nicotinamide adenine dinucleotide - reduced  (cytosol)
   Genes: MEX5280763_1 or MEX5281655_1 or MEX5283780_1

Genes: MEX5280819_1, MEX5280818_1, MEX5280763_1, MEX5281655_1, MEX5283780_1